Organism: Acer truncatum
Source: MapMan bin assignment (PLAZA 5.0)

Genes assigned to this bin (1):
- Atru.chr2.233

MapMan bin: Vesicle trafficking > post-Golgi trafficking > clathrin coated vesicle (CCV) machinery > AP-3 cargo adaptor complex > medium subunit mu (AP3M)
Identifier: 22.3.1.4.3
Parent bin: Vesicle trafficking > post-Golgi trafficking > clathrin coated vesicle (CCV) machinery > AP-3 cargo adaptor complex
